# DNA replication - Alicyclobacillus sp. SO9
KEGG pathway alic03030
Organism: Alicyclobacillus sp. SO9 (Prokaryotes > Bacteria > Bacilli > Alicyclobacillus)
Derived from the reference map by orthology, which does not show that the pathway is active here.
Only part of this genome's gene assignments is listed here.
Class: Genetic Information Processing > Replication and repair

[Genes]
- ligA (GI364_05655): DNA ligase (NAD+) [K01972; EC 6.5.1.2]
- dnaB (GI364_24410): replicative DNA helicase [K02314; EC 5.6.2.3]
- polA (GI364_19225): DNA polymerase I [K02335; EC 2.7.7.7]
- GI364_07920: DNA polymerase III subunit alpha [K02337; EC 2.7.7.7]
- dnaE (GI364_19285): DNA polymerase III subunit alpha [K02337; EC 2.7.7.7]
- dnaN (GI364_00010): DNA polymerase III subunit beta [K02338; EC 2.7.7.7]
- dnaN (GI364_06040): DNA polymerase III subunit beta [K02338; EC 2.7.7.7]
- holA (GI364_15480): DNA polymerase III subunit delta [K02340; EC 2.7.7.7]
- dnaX (GI364_02395): DNA polymerase III subunit gamma/tau [K02343; EC 2.7.7.7]
- ssb (GI364_24435): single-strand DNA-binding protein [K03111]
- rnhA (GI364_03660): ribonuclease HI [K03469; EC 3.1.26.4]
